A KEGG organism pathway
Organism: Paenibacillus tundrae (Prokaryotes > Bacteria > Bacilli > Paenibacillus)
The steps and any description are KEGG's general ones. This genome's genes are matched to them by orthology.
Only part of this genome's gene assignments is listed here.

Genes
ffs (V6W81_00630): signal recognition particle 4.5S RNA [K01983]
secA2 (V6W81_10800): preprotein translocase subunit SecA [K03070; EC 7.4.2.8]
secA (V6W81_26100): preprotein translocase subunit SecA [K03070; EC 7.4.2.8]
secE (V6W81_25715): preprotein translocase subunit SecE [K03073]
secG (V6W81_00950): preprotein translocase subunit SecG [K03075]
secY (V6W81_25540): preprotein translocase subunit SecY [K03076]
lepB (V6W81_03265): signal peptidase I [K03100; EC 3.4.21.89]
lepB (V6W81_10945): signal peptidase I [K03100; EC 3.4.21.89]
lspA (V6W81_20160): signal peptidase II [K03101; EC 3.4.23.36]
lspA (V6W81_27660): signal peptidase II [K03101; EC 3.4.23.36]
ffh (V6W81_10905): signal recognition particle subunit SRP54 [K03106; EC 3.6.5.4]
ftsY (V6W81_10890): fused signal recognition particle receptor [K03110]
tatC (V6W81_06275): sec-independent protein translocase protein TatC [K03118]
yidC (V6W81_12790): membrane protein insertase YidC [K03217]
secD (V6W81_22620): SecD/SecF fusion protein [K12257]

Name of this pathway: Protein export - Paenibacillus tundrae
KEGG pathway ptun03060
Class: Genetic Information Processing > Folding, sorting and degradation
